Glycine and Serine Metabolism in Tessaracoccus flavescens SST 39T
Subsystem of EMBL GEMs Tessaracoccus flavescens SST 39T, a genome-scale metabolic model of Tessaracoccus flavescens SST 39T. It holds 10 reactions and 11 genes.
The model file names no subsystems; reactions are grouped by the subsystem or pathway that their identifiers have in BiGG, VMH, KEGG or MetaCyc, so a group may be only a fragment of its pathway.

reaction | equation | compartment | EC | gene rule | PMID
DSERDHr: D-serine dehydrogenase | NADP+ + D-Serine <-> 2-Aminomalonate semialdehyde + H+ + NADPH | cytosol | - | WP_077350450.1 | -
LSERDHr: L-serine dehydrogenase | NADP+ + L-Serine <-> 2-Aminomalonate semialdehyde + H+ + NADPH | cytosol | 1.1.1.276 | WP_077350450.1 | -
GLYCK2: Glycerate kinase | ATP + (R)-Glycerate -> D-Glycerate 2-phosphate + ADP + H+ | cytosol | 2.7.1.31 | WP_077350055.1 | -
PGCD: Phosphoglycerate dehydrogenase | 3-Phospho-D-glycerate + NAD+ -> 3-Phosphohydroxypyruvate + H+ + NADH | cytosol | 1.1.1.95 | WP_077348036.1 or WP_077353072.1 | -
PSERT: Phosphoserine transaminase | 3-Phosphohydroxypyruvate + L-Glutamate -> 2-Oxoglutarate + O-Phospho-L-serine | cytosol | 2.6.1.52 | WP_077350547.1 | -
PSP_L: Phosphoserine phosphatase (L-serine) | H2O + O-Phospho-L-serine -> Phosphate + L-Serine | cytosol | 3.1.3.3 | WP_077352060.1 or WP_077352751.1 | -
GHMT2r: Glycine hydroxymethyltransferase, reversible | L-Serine + 5,6,7,8-Tetrahydrofolate <-> Glycine + H2O + 5,10-Methylenetetrahydrofolate | cytosol | 2.1.2.1 | WP_077350468.1 | -
GLYAT: Glycine C-acetyltransferase | Acetyl-CoA + Glycine <-> L-2-Amino-3-oxobutanoate + CoA | cytosol | 2.3.1.37 | WP_077350255.1 | -
SERD_L: L-serine deaminase | L-Serine -> Ammonium + Pyruvate | cytosol | 4.3.1.19 | WP_077349045.1 | -
THRD: L-threonine dehydrogenase | NAD+ + L-Threonine -> L-2-Amino-3-oxobutanoate + H+ + NADH | cytosol | 1.1.1.103 | WP_077350257.1 | -